Organism: Leptospira dzoumogneensis. Proteins placed by automatic annotation (unreviewed entries).

Member: ethanolamine ammonia-lyase (EC 4.3.1.7). Genes: eutC (EHR06_13790, A0A4Z1A9S6), eutB (EHR06_13795, A0A4Z1AGY0)
  ethanolamine = acetaldehyde + NH4(+) [RHEA:15313]

Pathway: ethanolamine degradation (amine and polyamine degradation) in Leptospira dzoumogneensis.
